Organism: Natrinema halophilum. Proteins placed by automatic annotation (unreviewed entries).

Member: GTP cyclohydrolase IV (EC 3.5.4.39). Genes: mptA (HYG82_15840, A0A7D5KSE5)
  GTP + H2O = 7,8-dihydroneopterin 2',3'-cyclic phosphate + formate + diphosphate + H(+) [RHEA:25860]
Member: beta-ribofuranosylphenol 5'-phosphate synthase (EC 2.4.2.54). Genes: HYG82_05345 (A0A7D5GGJ5)
  5-phospho-alpha-D-ribose 1-diphosphate + 4-hydroxybenzoate + H(+) = 4-(beta-D-ribofuranosyl)phenol 5'-phosphate + CO2 + diphosphate [RHEA:48556]

Pathway: 5,6,7,8-tetrahydromethanopterin biosynthesis (cofactor biosynthesis) in Natrinema halophilum.
